KBase model GCF_001477655.1, a genome-scale metabolic model of Methanobrevibacter millerae: subsystems with one or two reactions
The model file names no subsystems; reactions are grouped by the subsystem or pathway that their identifiers have in BiGG, VMH, KEGG or MetaCyc, so a group may be only a fragment of its pathway.

1. succinate dehyrdogenase
   FADH2 + Ubiquinone-8 -> FAD + H+ + Ubiquinol-8  (cytosol)
   Genes: tfrB [SM9_RS03035] and tfrA [SM9_RS00035]
2. Nitrate reductase (Ubiquinol-8), EC 1.7.99.4
   2 H+ [cytosol] + Nitrate [cytosol] + Ubiquinol-8 [cytosol] -> H2O [cytosol] + 2 H+ [extracellular space] + Nitrite [cytosol] + Ubiquinone-8 [cytosol]
   Genes: SM9_RS08945
Subsystem: Oxidative Phosphorylation

1. 2-phenylacetamide amidohydrolase, EC 3.5.1.4
   H2O + H+ + 2-Phenylacetamide <-> NH3 + PACT  (cytosol)
   Genes: SM9_RS02560
2. L-Phenylalanine:2-oxoglutarate aminotransferase, EC 2.6.1.1, 2.6.1.5, 2.6.1.57
   2-Oxoglutarate + L-Phenylalanine <-> L-Glutamate + Phenylpyruvate  (cytosol)
   Genes: hisC [SM9_RS01550] and SM9_RS01795
Subsystem: Phenylalanine metabolism

1. diphosphate phosphohydrolase, EC 3.6.1.1
   H2O + PPi -> 2 Phosphate + H+  (cytosol)
   Genes: SM9_RS05070
Subsystem: (aminomethyl)phosphonate degradation

1. O3-acetyl-L-serine:thiosulfate 2-amino-2-carboxyethyltransferase (reducing, L-cysteine-forming), EC 2.5.1.47, 2.5.1.49
   H2S2O3 + O-Acetyl-L-serine + trdrd -> Acetate + H+ + Sulfite + L-Cysteine + trdox  (cytosol)
   Genes: cysK [SM9_RS03925] and SM9_RS05350
Subsystem: Cysteine Metabolism

1. H2Ot5
   H2O [cytosol] -> H2O [extracellular space]
2. GLUt2
   L-Glutamate [extracellular space] + H+ [extracellular space] <-> L-Glutamate [cytosol] + H+ [cytosol]
   Genes: SM9_RS09430
Subsystem: Transport, Vacuolar

1. dihydroorotic acid (menaquinone-8), EC 1.3.3.1
   S-Dihydroorotate + Menaquinone 8 -> Orotate + Menaquinol 8  (cytosol)
   Genes: SM9_RS10140 and SM9_RS10145
Subsystem: Purine and Pyrimidine Biosynthesis

1. L-Fuculose-1-phosphate lactaldehyde-lyase, EC 4.1.2.17
   L-Fuculose1-phosphate <-> Glycerone-phosphate + L-Lactaldehyde  (cytosol)
   Genes: SM9_RS11470
2. D-Mannose 6-phosphate 1,6-phosphomutase, EC 5.4.2.8
   D-mannose-6-phosphate <-> D-Mannose1-phosphate  (cytosol)
   Genes: glmM [SM9_RS01565]
Subsystem: Fructose and mannose metabolism

1. Undecaprenyl-diphospho-N-acetylmuramoyl-(N-acetylglucosamine)-, EC 6.3.1.2
   ATP + NH3 + Undecaprenyl-diphospho-N-acetylmuramoyl-(N-acetylglucosamine)-L-alanyl-D-glutamyl-L-lysyl-D-alanyl-D-alanine -> ADP + Phosphate + H+ + Undecaprenyl-diphospho-N-acetylmuramoyl-(N-acetylglucosamine)-L-alanyl-D-glutaminyl-L-lysyl-D-alanyl-D-alanine  (cytosol)
   Genes: SM9_RS10150 and glnA [SM9_RS10725] and glnA [SM9_RS07080]
Subsystem: Peptidoglycan Metabolism

1. myo-Inositol-1-phosphate synthase
   Inositol 1-phosphate <-> D-glucose-6-phosphate  (cytosol)
   Genes: SM9_RS09320
2. 1D-myo-Inositol 1-phosphate phosphohydrolase, EC 3.1.3.25
   H2O + Inositol 1-phosphate -> Phosphate + L-Inositol  (cytosol)
Subsystem: Inositol phosphate metabolism

1. Acylamide aminohydrolase, EC 3.5.1.4
   H2O + Benzamide -> NH3 + Benzoate  (cytosol)
   Genes: SM9_RS02560
2. 4-Nitrophenyl phosphate phosphohydrolase, EC 3.1.3.1, 3.1.3.2, 3.1.3.41
   H2O + 4-Nitrophenyl phosphate -> Phosphate + PNP  (cytosol)
   Genes: SM9_RS06635
Subsystem: Aminobenzoate degradation

1. acetyl-CoA:acetoacetyl-CoA C-acetyltransferase (thioester-hydrolysing, carboxymethyl-forming), EC 2.3.3.10, 4.1.3.5
   H2O + Acetyl-CoA + Acetoacetyl-CoA -> CoA + H+ + HMG-CoA  (cytosol)
   Genes: SM9_RS07165
Subsystem: Synthesis and degradation of ketone bodies

1. ATP:pyruvate,water phosphotransferase, EC 2.7.9.2
   H2O + ATP + Pyruvate -> Phosphate + AMP + Phosphoenolpyruvate + 3 H+  (cytosol)
   Genes: ppsA [SM9_RS09610] and SM9_RS07105
2. Acetyl-CoA:formate C-acetyltransferase, EC 2.3.1.54
   CoA + Pyruvate -> Acetyl-CoA + Formate  (cytosol)
Subsystem: Pyruvate metabolism

1. GTP 7,8-8,9-dihydrolase, EC 3.5.4.16
   H2O + GTP -> Formate + H+ + 7,8-Dihydroneopterin 3'-triphosphate  (cytosol)
   Genes: mptA [SM9_RS10085]
2. 1,4-dihydroxy-2-naphthoate octaprenyltransferase, EC 2.5.1.74
   1-4-Dihydroxy-2-naphthoate + Farnesylfarnesylgeraniol -> CO2 + PPi + 2-Demethylmenaquinol 8  (cytosol)
Subsystem: superpathway of chorismate metabolism

1. 6-Amino-2-oxohexanoate cyclation
   2-Oxo-6-aminocaproate -> H2O + H+ + delta1-Piperideine-2-carboxylate  (cytosol)
2. L-Lysine 2,3-aminomutase, EC 5.4.3.2
   L-Lysine <-> L-beta-Lysine  (cytosol)
   Genes: SM9_RS09425
Subsystem: Lysine degradation

1. Acetyl-CoA:maltose O-acetyltransferase, EC 2.3.1.79
   Acetyl-CoA + Maltose -> CoA + Acetyl-maltose  (cytosol)
   Genes: SM9_RS09805 and SM9_RS03685 and SM9_RS03910
Subsystem: Alternate Carbon Metabolism

1. carbonate hydro-lyase (carbon-dioxide-forming), EC 4.2.1.1
   H+ + H2CO3 <-> H2O + CO2  (cytosol)
   Genes: SM9_RS01545 and SM9_RS00295
Subsystem: Nitrogen metabolism

1. UDPglucose 4-epimerase, EC 5.1.3.2
   UDP-glucose <-> UDP-galactose  (cytosol)
   Genes: SM9_RS03500 and galE [SM9_RS06735]
2. UDP-D-galactopyranose furanomutase, EC 5.4.99.9
   UDP-galactose <-> UDP-D-galacto-1,4-furanose  (cytosol)
   Genes: glf [SM9_RS07660]
Subsystem: Galactose metabolism

1. fumarate reductase, EC 1.3.99.1
   Fumarate + Menaquinol 8 <-> Succinate + Menaquinone 8  (cytosol)
   Genes: tfrA [SM9_RS00035] or (tfrB [SM9_RS03035] and tfrA [SM9_RS00035])
2. fumarate reductase, EC 1.3.99.1
   Fumarate + 2-Demethylmenaquinol 8 <-> Succinate + 2-Demethylmenaquinone 8  (cytosol)
   Genes: tfrA [SM9_RS00035] or (tfrB [SM9_RS03035] and tfrA [SM9_RS00035])
Subsystem: Citric Acid Cycle

1. NADH dehydrogenase (ubiquinone-8 & 3.5 protons), EC 1.6.5.3
   NADH [cytosol] + 4.5 H+ [cytosol] + Ubiquinone-8 [cytosol] <-> NAD [cytosol] + 3.5 H+ [extracellular space] + Ubiquinol-8 [cytosol]
   Genes: SM9_RS10250
Subsystem: Oxidoreduction of electron transfer metabolites

1. S-adenosyl-L-methionine:uroporphyrinogen-III C-methyltransferase, EC 2.1.1.107
   S-Adenosyl-L-methionine + UroporphyrinogenIII <-> S-Adenosyl-homocysteine + H+ + Precorrin 1  (cytosol)
   Genes: cobA [SM9_RS07220]
2. S-adenosyl-L-methionine:precorrin-1 C-methyltransferase, EC 2.1.1.107
   S-Adenosyl-L-methionine + Precorrin 1 <-> S-Adenosyl-homocysteine + Precorrin 2  (cytosol)
   Genes: cobA [SM9_RS07220]
Subsystem: adenosylcobalamin biosynthesis II (aerobic)

1. Acetoacetate:CoA ligase (AMP-forming), EC 6.2.1.16
   ATP + CoA + Acetoacetate -> PPi + AMP + H+ + Acetoacetyl-CoA  (cytosol)
   Genes: SM9_RS03180 and SM9_RS04885
Subsystem: Butanoate metabolism

1. UDP-N-acetyl-D-glucosamine:undecaprenyl-phosphate N-acetyl-D-glucosamine phosphotransferase, EC 2.7.8.33
   UDP-N-acetylglucosamine + Undecaprenylphosphate <-> UMP + Undecaprenyl diphospho N-acetyl-glucosamine  (cytosol)
   Genes: SM9_RS04970
Subsystem: enterobacterial common antigen biosynthesis

1. fumarate reductase complex (i.e. FRD, involved in anaerobic respiration, repressed in aerobic respiration), EC 1.3.5.1, 1.3.99.1
   Succinate + Ubiquinone-8 <-> Fumarate + Ubiquinol-8  (cytosol)
   Genes: tfrA [SM9_RS00035] or (tfrB [SM9_RS03035] and tfrA [SM9_RS00035])
Subsystem: aerobic respiration I (cytochrome c)

1. 4-Carboxymuconolactone carboxy-lyase, EC 4.1.1.44
   H+ + 4-Carboxymuconolactone -> CO2 + 3-oxoadipate-enol-lactone  (cytosol)
   Genes: SM9_RS04805 and SM9_RS03070
2. 4-oxalocrotonate tautomerase, EC 5.3.2.-, 5.3.2.6
   2-Hydroxymuconate -> 4-Oxalocrotonate  (cytosol)
   Genes: dmpI [SM9_RS01385]
Subsystem: Benzoate degradation

1. butanoyl-CoA:acetyl-CoA C-butanoyltransferase, EC 2.3.1.16, 2.3.1.9
   Acetyl-CoA + Butyryl-CoA <-> CoA + 3-Oxohexanoyl-CoA  (cytosol)
   Genes: SM9_RS07160
Subsystem: Fatty acid elongation

1. acyl-coenzyme A ligase, EC 6.2.1.3
   ATP + CoA + ocdca <-> PPi + AMP + H+ + strcoa  (cytosol)
   Genes: SM9_RS03180 and SM9_RS04885
2. acyl-coenzyme A ligase, EC 6.2.1.3
   ATP + CoA + Myristic acid -> PPi + AMP + H+ + Myristoyl-CoA  (cytosol)
   Genes: SM9_RS03180 and SM9_RS04885
Subsystem: long-chain fatty acid activation

1. 2-oxoglutarate synthase (rev), EC 1.2.7.3
   CO2 + H+ + Succinyl-CoA + Reducedferredoxin <-> CoA + 2-Oxoglutarate + Oxidizedferredoxin  (cytosol)
   Genes: SM9_RS09250 or SM9_RS09240 or SM9_RS09245
Subsystem: Central Metabolism

1. Succinate:(acceptor) oxidoreductase, EC 1.3.99.1
   Fumarate + FADH2 -> FAD + Succinate + H+  (cytosol)
   Genes: tfrB [SM9_RS03035] and tfrA [SM9_RS00035]
Subsystem: Carbon fixation pathways in prokaryotes

1. potassium transport out via proton antiport, EC 2.A.37.-.-
   H+ [extracellular space] + K+ [cytosol] <-> H+ [cytosol] + K+ [extracellular space]
   Genes: SM9_RS10410 or SM9_RS10415
Subsystem: Channel-type facilitator

1. AMID5, EC 3.5.1.4
   H2O + Acrylamide -> NH3 + Acrylate  (cytosol)
   Genes: SM9_RS02560
Subsystem: Styrene degradation

1. (S)-dihydroorotate:quinone oxidoreductase, EC 1.3.3.1, 1.3.5.2
   S-Dihydroorotate + Ubiquinone-8 -> Orotate + Ubiquinol-8  (cytosol)
   Genes: SM9_RS10140 and SM9_RS10145
Subsystem: superpathway of histidine, purine, and pyrimidine biosynthesis

1. Indole-3-acetamide amidohydrolase, EC 3.5.1.4
   H2O + Indole-3-acetamide -> NH3 + Indoleacetate  (cytosol)
   Genes: SM9_RS02560
Subsystem: Tryptophan metabolism

1. fatty-acid--CoA ligase (octadecenoate)
   ATP + CoA + octadecenoate <-> PPi + AMP + Octadecenoyl-CoA  (cytosol)
   Genes: SM9_RS03180 and SM9_RS04885
Subsystem: Fatty acid activation

1. rxn07760, EC 1.13.12.-
   H2O + NADP + Formaldehyde + XAN -> NADPH + O2 + H+ + 1-Methylxanthine  (cytosol)
2. rxn07766, EC 1.13.12.-
   H2O + NADP + Formaldehyde + 1-Methylxanthine -> NADPH + O2 + H+ + Theophylline  (cytosol)
Subsystem: Caffeine metabolism

1. glycinamide ribonucleotide transformylase, EC 2.1.2.-
   ATP + Formate + GAR -> ADP + Phosphate + H+ + N-Formyl-GAR  (cytosol)
Subsystem: superpathway of purine nucleotides de novo biosynthesis II

1. Formaldehyde:NAD+ oxidoreductase, EC 1.2.1.46
   H2O + NAD + Formaldehyde -> NADH + Formate + 2 H+  (cytosol)
Subsystem: Chloroalkane and chloroalkene degradation

1. 4-methyl-2-oxopentanoate:NAD+ oxidoreductase (CoA-mehtylpropanoylating), EC 1.2.1.25
   NAD + CoA + 4MOP -> NADH + CO2 + Isovaleryl-CoA  (cytosol)
Subsystem: L-leucine degradation I

1. Fatty acid biosynthesis (n-C18:0)
   8 H2O + 16 NADP + 7 CO2 + 7 ACP + Octadecanoyl-ACP -> 16 NADPH + 15 H+ + Acetoacetyl-ACP + 7 Malonyl-acyl-carrierprotein-  (cytosol)
Subsystem: Fatty acid synthesis

1. stearoyl-CoA desaturase (n-C18:0CoA -> n-C18:1CoA)
   2 H2O + NADP + Octadecenoyl-CoA -> NADPH + O2 + 2 H+ + strcoa  (cytosol)
Subsystem: Fatty Acid Metabolism

1. acetyl-CoA:phosphate acetyltransferase, EC 2.3.1.8
   CoA + Acetylphosphate -> Phosphate + Acetyl-CoA  (cytosol)
Subsystem: Taurine and hypotaurine metabolism

1. beta-alanine:2-oxoglutarate aminotransferase, EC 2.6.1.19, 2.6.1.55
   L-Glutamate + 3-Oxopropanoate -> 2-Oxoglutarate + beta-Alanine  (cytosol)
Subsystem: beta-Alanine metabolism

1. 5,6,7,8-Tetrahydrofolate:NADP+ oxidoreductase, EC 1.5.1.3
   NADPH + H+ + Dihydrofolate -> NADP + Tetrahydrofolate  (cytosol)
2. 10-formyltetrahydrofolate:NADP+ oxidoreductase, EC 1.5.1.6
   NADPH + CO2 + H+ + Tetrahydrofolate -> H2O + NADP + 10-Formyltetrahydrofolate  (cytosol)
Subsystem: One carbon pool by folate

1. D-arabinose-5-phosphate aldose-ketose-isomerase, EC 5.3.1.13
   D-Ribulose5-phosphate -> D-Arabinose5-phosphate  (cytosol)
Subsystem: superpathway of (Kdo)2-lipid A biosynthesis

1. 4-Hydroxybenzaldehyde:NADP+ oxidoreductase, EC 1.2.1.7
   H2O + NADP + p-Hydroxybenzaldehyde -> NADPH + 2 H+ + 4-Hydroxybenzoate  (cytosol)
Subsystem: Toluene degradation

1. fatty-acyl-ACP hydrolase, EC 3.1.2.14
   ACP + hexadecenoate -> H2O + Hexadecenoyl-ACP  (cytosol)
2. fatty-acyl-ACP hydrolase, EC 3.1.2.14
   ACP + tetradecenoate -> H2O + Tetradecenoyl-ACP  (cytosol)
Subsystem: Cell Envelope Biosynthesis

1. D-AlanineD-Alanine ligase (ADP-forming), EC 6.3.2.4
   ATP + 2 D-Alanine -> ADP + Phosphate + H+ + Ala-Ala  (cytosol)
Subsystem: D-Alanine metabolism

1. (S)-3-methyl-2-oxopentanoate:NAD+ 2-oxidoreductase (CoA-methylbutanoylating), EC 1.2.1.-, 1.2.1.25
   NAD + CoA + 3MOP -> NADH + CO2 + 2-Methylbutyryl-CoA  (cytosol)
Subsystem: L-isoleucine degradation I

1. pyridoxal oxidase
   2 H2O + 0.5 O2 + NH3 + Pyridoxal -> 2 H2O2 + PM  (cytosol)
Subsystem: Pyridoxine Metabolism

1. adenylate kinase (Inorganic triphosphate)
   AMP + Triphosphate -> ADP + PPi  (cytosol)
Subsystem: Nucleotide Metabolism

1. 3-isopropylmalate dehydrogenase
   NAD + 2-Isopropylmalate -> NADH + CO2 + 4MOP  (cytosol)
Subsystem: Valine, leucine, and isoleucine metabolism

1. heptosyltransferase I (LPS core synthesis), EC 2.4.-.-
   3 H+ + kdo2-lipid a + ADP-L-glycero-D-manno-heptose -> ADP + heptosyl-kdo2-lipidA  (cytosol)
2. heptosyltransferase II (LPS core synthesis), EC 2.-.-.-
   ADP-L-glycero-D-manno-heptose + heptosyl-kdo2-lipidA -> ADP + heptosyl-heptosyl-kdo2-lipidA  (cytosol)
Subsystem: Lipid A-core biosynthesis (E. coli K-12)

1. L-Aspartate-4-semialdehyde hydro-lyase (adding pyruvate and cyclizing), EC 4.2.1.52
   Pyruvate + L-Aspartate4-semialdehyde -> 2 H2O + H+ + Dihydrodipicolinate  (cytosol)
Subsystem: L-lysine biosynthesis I

1. D-fructose-6-phosphate D-erythrose-4-phosphate-lyase (adding phosphate; acetyl-phosphate-forming), EC 4.1.2.22
   Phosphate + D-fructose-6-phosphate -> H2O + Acetylphosphate + D-Erythrose4-phosphate  (cytosol)
Subsystem: Carbon fixation in photosynthetic organisms

1. trans-hexaprenyltranstransferase, EC 2.5.1.-, 2.5.1.30
   Isopentenyldiphosphate + all-trans-Hexaprenyl diphosphate -> PPi + H+ + all-trans-Heptaprenyl diphosphate  (cytosol)
Subsystem: Teichoic acid biosynthesis